MapMan bin: Vesicle trafficking > Golgi-ER retrograde trafficking > protein cargo receptor activities > K/HDEL-signature cargo receptor (ERD2)
Species: Anthoceros agrestis
Database: MapMan bin assignment (PLAZA 5.0)
Identifier: 22.2.2.4
Parent bin: Vesicle trafficking > Golgi-ER retrograde trafficking > protein cargo receptor activities

Genes assigned to this bin (1):
- AagrBONN_evm.TU.Sc2ySwM_344.1951
